L-arabinan degradation in Croceicoccus marinus

Class: Glycan metabolism. Proteins placed by automatic annotation (unreviewed entries).

Other members. Genes: A9D14_05795 (A0A1Z1FAK4)
